Gut microbiome atlas model msp_0148c: Aminoacyl-tRNA biosynthesis
Organism: Veillonella infantium (metagenomic species pangenome msp_0148c)
16 reactions.
The model file names no subsystems; reactions are grouped by the subsystem or pathway that their identifiers have in BiGG, VMH, KEGG or MetaCyc, so a group may be only a fragment of its pathway.

reaction | equation | compartment | EC | gene rule | PMID
L-Tyrosine:tRNA(Tyr) ligase (AMP-forming) | ATP + H+ + L-Tyrosine + tRNA(Tyr) -> PPi + AMP + L-Tyrosyl-tRNA(Tyr) | cytosol | 6.1.1.1 | - | -
L-Alanine:tRNA(Ala) ligase (AMP-forming) | ATP + L-Alanine + H+ + tRNA(Ala) -> PPi + AMP + L-Alanyl-tRNA | cytosol | 6.1.1.7 | - | -
L-Arginine:tRNA(Arg) ligase (AMP-forming) | ATP + L-Arginine + H+ + tRNA(Arg) -> PPi + AMP + L-Arginyl-tRNA | cytosol | 6.1.1.19 | - | -
L-Glutamine:tRNA(Gln) ligase (AMP-forming) | ATP + L-Glutamine + H+ + tRNA(Gln) -> PPi + AMP + Gln-tRNA(Gln) | cytosol | 6.1.1.18 | - | -
Glycine:tRNA(Gly) ligase (AMP-forming) | ATP + Glycine + H+ + tRNA(Gly) -> PPi + AMP + Glycyl-tRNA(Gly) | cytosol | 6.1.1.14 | - | -
L-Histidine:tRNA(His) ligase (AMP-forming) | ATP + H+ + L-Histidine + tRNA(His) -> PPi + AMP + L-Histidyl-tRNA(His) | cytosol | 6.1.1.21 | - | -
L-Isoleucine:tRNA(Ile) ligase (AMP-forming) | ATP + H+ + L-Isoleucine + tRNA(Ile) -> PPi + AMP + L-Isoleucyl-tRNA(Ile) | cytosol | 6.1.1.5 | - | -
L-Leucine:tRNA(Leu) ligase (AMP-forming) | ATP + H+ + L-Leucine + tRNA(Leu) -> PPi + AMP + L-Leucyl-tRNA | cytosol | 6.1.1.4 | - | -
L-Methionine:tRNAMet ligase (AMP-forming) | ATP + L-Methionine + H+ + tRNA(Met) -> PPi + AMP + L-Methionyl-tRNA | cytosol | 6.1.1.10 | - | -
L-Phenylalanine:tRNA(Ala) ligase (AMP-forming) | ATP + L-Phenylalanine + H+ + tRNA(Phe) -> PPi + AMP + L-Phenylalanyl-tRNA(Phe) | cytosol | 6.1.1.20 | - | -
L-Proline:tRNA(Pro) ligase (AMP-forming) | ATP + H+ + L-Proline + tRNA(Pro) -> PPi + AMP + L-Prolyl-tRNA(Pro) | cytosol | 6.1.1.15 | - | -
L-Serine:tRNA(Ser) ligase (AMP-forming) | ATP + L-Serine + tRNA(Ser) -> PPi + AMP + L-Seryl-tRNA(Ser) | cytosol | 6.1.1.11 | - | -
L-Threonine:tRNA(Thr) ligase (AMP-forming) | ATP + L-Threonine + tRNA(Thr) -> PPi + AMP + L-Threonyl-tRNA(Thr) | cytosol | 6.1.1.3 | - | -
L-Tryptophan -tRNA(Trp) ligase (AMP-forming) | ATP + L-Tryptophan + H+ + tRNA(Trp) -> PPi + AMP + L-Tryptophanyl-tRNA(Trp) | cytosol | 6.1.1.2 | - | -
L-Valine:tRNAVal ligase (AMP-forming) | ATP + H+ + L-Valine + tRNA(Val) -> PPi + AMP + L-Valyl-tRNA(Val) | cytosol | 6.1.1.9 | - | -
L-Aspartate:tRNA(Asp) ligase (AMP-forming) | ATP + L-Aspartate + H+ + tRNA(Asp) -> PPi + AMP + L-Aspartyl-tRNA(Asp) | cytosol | 6.1.1.12, 6.1.1.23 | - | -